Pyrimidine biosynthesis in Ferrimonas balearica DSM 9799

Genome GCF_000148645.1 (Gammaproteobacteria); 9 of 10 orthologous groups present.

- PyrB, Asparta (COG0540; Hte carbamoyltransferase, catalytic subunit): FBAL_RS15930 (WP_013346613.1, 309 aa)
- AllB, Dihydroorotase (COG0044; EC 3.5.2.3): FBAL_RS08210 (WP_013345129.1, 448 aa), FBAL_RS11435 (WP_013345756.1, 389 aa)
- PyrD, Dihydroorotate dehydrogenase (COG0167; EC 1.3.5.2): FBAL_RS09560 (WP_013345393.1, 341 aa)
- PyrE, Orotate phosphoribosyltransferase (COG0461; EC 2.4.2.10): FBAL_RS00675 (WP_013343648.1, 213 aa)
- PyrF, Orotidine-5'-phosphate decarboxylase (COG0284; EC 4.1.1.23): FBAL_RS09855 (WP_013345443.1, 231 aa)
- Adk, Adenylate kinase (COG0563; EC 2.7.4.3): FBAL_RS06095 (WP_013344702.1, 214 aa)
- PyrH, Uridylate kinase (COG0528; EC 2.7.4.22): FBAL_RS04945 (WP_013344469.1, 243 aa)
- Ndk, Nucleoside diphosphate kinase (COG0105; EC 2.7.4.6): FBAL_RS14120 (WP_013346260.1, 143 aa)
- PyrG, CTP synthase (UTP-ammonia lyase) (COG0504; EC 6.3.4.2): FBAL_RS04360 (WP_013344359.1, 544 aa)
Not found in this genome: PyrC (COG0418)
